Organism: Marinobacterium stanieri. Proteins placed by automatic annotation (unreviewed entries).

Member: D-alanine--D-alanine ligase (EC 6.3.2.4). Genes: ddl (SAMN05421647_101162, A0A1N6N9W6)
  2 D-alanine + ATP = D-alanyl-D-alanine + ADP + phosphate + H(+) [RHEA:11224]
Member: UDP-N-acetylmuramate dehydrogenase (EC 1.3.1.98). Genes: murB (SAMN05421647_103333, A0A1N6RH75)
  UDP-N-acetyl-alpha-D-muramate + NADP(+) = UDP-N-acetyl-3-O-(1-carboxyvinyl)-alpha-D-glucosamine + NADPH + H(+) [RHEA:12248]
Member: UDP-N-acetylmuramoyl-L-alanine--D-glutamate ligase (EC 6.3.2.9). Genes: murD (SAMN05421647_101166, A0A1N6NA31)
  UDP-N-acetyl-alpha-D-muramoyl-L-alanine + D-glutamate + ATP = UDP-N-acetyl-alpha-D-muramoyl-L-alanyl-D-glutamate + ADP + phosphate + H(+) [RHEA:16429]
Member: UDP-N-acetylglucosamine 1-carboxyvinyltransferase (EC 2.5.1.7). Genes: murA (SAMN05421647_101886, A0A1N6P9M3)
  phosphoenolpyruvate + UDP-N-acetyl-alpha-D-glucosamine = UDP-N-acetyl-3-O-(1-carboxyvinyl)-alpha-D-glucosamine + phosphate [RHEA:18681]
Member: UDP-N-acetylmuramate--L-alanine ligase (EC 6.3.2.8). Genes: murC (SAMN05421647_101163, A0A1N6N9Z1)
  UDP-N-acetyl-alpha-D-muramate + L-alanine + ATP = UDP-N-acetyl-alpha-D-muramoyl-L-alanine + ADP + phosphate + H(+) [RHEA:23372]
Member: UDP-N-acetylmuramoyl-L-alanyl-D-glutamate--2,6-diaminopimelate ligase (EC 6.3.2.13). Genes: murE (SAMN05421647_101169, A0A1N6NAB2)
  UDP-N-acetyl-alpha-D-muramoyl-L-alanyl-D-glutamate + meso-2,6-diaminopimelate + ATP = UDP-N-acetyl-alpha-D-muramoyl-L-alanyl-gamma-D-glutamyl-meso-2,6-diaminopimelate + ADP + phosphate + H(+) [RHEA:23676]
Member: peptidoglycan glycosyltransferase (EC 2.4.99.28). Genes: ftsW (SAMN05421647_101165, A0A1N6NA02), mtgA (SAMN05421647_101840, A0A1N6P7L0), SAMN05421647_10736 (A0A1N6UI10), mrdB (SAMN05421647_10868, A0A1N6V6G2), SAMN05421647_110105 (A0A1N6WEF8), SAMN05421647_11539 (A0A1N6XQ48)
  [GlcNAc-(1->4)-Mur2Ac(oyl-L-Ala-gamma-D-Glu-L-Lys-D-Ala-D-Ala)](n)-di-trans,octa-cis-undecaprenyl diphosphate + beta-D-GlcNAc-(1->4)-Mur2Ac(oyl-L-Ala-gamma-D-Glu-L-Lys-D-Ala-D-Ala)-di-trans,octa-cis-undecaprenyl diphosphate = [GlcNAc-(1->4)-Mur2Ac(oyl-L-Ala-gamma-D-Glu-L-Lys-D-Ala-D-Ala)](n+1)-di-trans,octa-cis-undecaprenyl diphosphate + di-trans,octa-cis-undecaprenyl diphosphate + H(+) [RHEA:23708]
Member: UDP-N-acetylmuramoyl-tripeptide--D-alanyl-D-alanine ligase (EC 6.3.2.10). Genes: murF (SAMN05421647_101168, A0A1N6NA75)
  D-alanyl-D-alanine + UDP-N-acetyl-alpha-D-muramoyl-L-alanyl-gamma-D-glutamyl-meso-2,6-diaminopimelate + ATP = UDP-N-acetyl-alpha-D-muramoyl-L-alanyl-gamma-D-glutamyl-meso-2,6-diaminopimeloyl-D-alanyl-D-alanine + ADP + phosphate + H(+) [RHEA:28374]
Member: phospho-N-acetylmuramoyl-pentapeptide-transferase (EC 2.7.8.13). Genes: mraY (SAMN05421647_101167, A0A1N6NA80)
  UDP-N-acetyl-alpha-D-muramoyl-L-alanyl-gamma-D-glutamyl-meso-2,6-diaminopimeloyl-D-alanyl-D-alanine + di-trans,octa-cis-undecaprenyl phosphate = di-trans,octa-cis-undecaprenyl diphospho-N-acetyl-alpha-D-muramoyl-L-alanyl-D-glutamyl-meso-2,6-diaminopimeloyl-D-alanyl-D-alanine + UMP [RHEA:28386]
Member: undecaprenyldiphospho-muramoylpentapeptide beta-N-acetylglucosaminyltransferase (EC 2.4.1.227). Genes: murG (SAMN05421647_101164, A0A1N6NA46)
  di-trans,octa-cis-undecaprenyl diphospho-N-acetyl-alpha-D-muramoyl-L-alanyl-D-glutamyl-meso-2,6-diaminopimeloyl-D-alanyl-D-alanine + UDP-N-acetyl-alpha-D-glucosamine = di-trans,octa-cis-undecaprenyl diphospho-[N-acetyl-alpha-D-glucosaminyl-(1->4)]-N-acetyl-alpha-D-muramoyl-L-alanyl-D-glutamyl-meso-2,6-diaminopimeloyl-D-alanyl-D-alanine + UDP + H(+) [RHEA:31227]
Other members. Genes: ftsI (SAMN05421647_101170, A0A1N6NAA4), SAMN05421647_102544 (A0A1N6QJB1), SAMN05421647_103363 (A0A1N6RJ35), SAMN05421647_10852 (A0A1N6V5P5), mrdA (SAMN05421647_10867, A0A1N6V6E2), SAMN05421647_10871 (A0A1N6V6L7), murJ (SAMN05421647_10986, A0A1N6VSG8)

Pathway: peptidoglycan biosynthesis (cell wall biogenesis) in Marinobacterium stanieri.
